Organism: Tychaedon coryphoeus. Proteins placed by automatic annotation (unreviewed entries).

Sub-pathway: orotate from (S)-dihydroorotate (quinone route)
Step 1 of 1: dihydroorotate dehydrogenase (quinone) (EC 1.3.5.2). Genes: Dhodh (CERCOR_R00537, A0A851QWY0)
  (S)-dihydroorotate + a quinone = orotate + a quinol [RHEA:30187]

Sub-pathway: UMP from orotate
Step 2 of 2: orotidine-5'-phosphate decarboxylase (EC 4.1.1.23); orotate phosphoribosyltransferase (EC 2.4.2.10). Genes: Umps (CERCOR_R13911, A0A851QIK1)
  orotidine 5'-phosphate + H(+) = UMP + CO2 [RHEA:11596]
  orotidine 5'-phosphate + diphosphate = orotate + 5-phospho-alpha-D-ribose 1-diphosphate [RHEA:10380]

Pathway: UMP biosynthesis via de novo pathway (pyrimidine metabolism) in Tychaedon coryphoeus.
